MapMan bin: Protein homeostasis > ubiquitin-proteasome system > ubiquitin-fold protein deconjugation > ubiquitin deconjugation > OTU deubiquitinase activities > deubiquitinase (OTU6-12)
Species: Davidia involucrata
Database: MapMan bin assignment (PLAZA 5.0)
Identifier: 19.2.3.1.2.5
Parent bin: Protein homeostasis > ubiquitin-proteasome system > ubiquitin-fold protein deconjugation > ubiquitin deconjugation > OTU deubiquitinase activities

Genes assigned to this bin (10):
- Dinv19843
- Dinv11947
- Dinv36408
- Dinv22821
- Dinv31214
- Dinv35772
- Dinv26843
- Dinv08937
- Dinv29342
- Dinv18441
